RNA homeostasis > RNA transport > RNA nuclear export
Solanum tuberosum, MapMan bin assignment (Mercator4 v7, UniTato)

Identifier: 16.8.1
Parent bin: RNA homeostasis > RNA transport
Child terms with annotated genes: RNA homeostasis > RNA transport > RNA nuclear export > nuclear side machinery (39); RNA homeostasis > RNA transport > RNA nuclear export > cytoplasmic side machinery (7); RNA homeostasis > RNA transport > RNA nuclear export > tRNA export (3)

RNA homeostasis > RNA transport > RNA nuclear export > nuclear side machinery (39):
Soltu.DM.04G004350, Soltu.DM.07G011980, Soltu.DM.06G018490, Soltu.DM.09G016590, Soltu.DM.05G015070, Soltu.DM.01G005880, Soltu.DM.06G026520, Sotub11g030240, Soltu.DM.12G024410, Soltu.DM.10G020650, Soltu.DM.03G015970, Soltu.DM.08G004760, Soltu.DM.12G017270, Soltu.DM.11G026800, Soltu.DM.05G012890, Soltu.DM.12G002340, Soltu.DM.04G016110, Soltu.DM.05G025460, Soltu.DM.04G012180, Soltu.DM.07G024420, Soltu.DM.06G003160, Soltu.DM.03G028100, Soltu.DM.09G006860, Soltu.DM.06G019290, Soltu.DM.05G012910,
Soltu.DM.01G003710, Soltu.DM.10G013760, Soltu.DM.04G008800, Soltu.DM.02G028880, Soltu.DM.01G035800, Soltu.DM.07G011450, Soltu.DM.07G027900, Soltu.DM.04G033580, Soltu.DM.06G006910, Soltu.DM.11G002450, Sotub12g020130, Soltu.DM.11G025210, Soltu.DM.08G011610, Soltu.DM.10G021250

RNA homeostasis > RNA transport > RNA nuclear export > cytoplasmic side machinery (7):
- Soltu.DM.10G021520
- Soltu.DM.01G015920
- Soltu.DM.09G006620
- Soltu.DM.10G012290
- Soltu.DM.02G003880
- Soltu.DM.04G013050
- Soltu.DM.05G010170

RNA homeostasis > RNA transport > RNA nuclear export > tRNA export (3):
Soltu.DM.06G011660 Soltu.DM.03G037160 Soltu.DM.05G022240
